Pathway: Starch and sucrose metabolism - Catenovulum adriaticum
KEGG pathway catt00500
Organism: Catenovulum adriaticum (Prokaryotes > Bacteria > other Gammaproteobacteria > Catenovulum)
Derived from the reference map by orthology, which does not show that the pathway is active here.
Class: Metabolism > Carbohydrate metabolism

Glycogen biosynthesis, glucose-1P => glycogen/starch (module M00854, complete in this genome):
(1) D-Glucose 1-phosphate => UDP-glucose. UTP + D-Glucose 1-phosphate <=> Diphosphate + UDP-glucose (R00289, EC 2.7.7.9). Catalysed by UTP--glucose-1-phosphate uridylyltransferase: galU (OLW01_01735).
(2) UDP-glucose => Amylose. Reaction R00292. No gene is listed for this step.
(3) From the substrate of step 1: D-Glucose 1-phosphate => ADP-glucose. ATP + D-Glucose 1-phosphate <=> Diphosphate + ADP-glucose (R00948, EC 2.7.7.27). Catalysed by glucose-1-phosphate adenylyltransferase: glgC (OLW01_02290).
(4) ADP-glucose => Amylose. ADP-glucose + Amylose <=> ADP + Amylose (R02421, EC 2.4.1.21). Catalysed by starch synthase: glgA (OLW01_02285).
(5) Amylose <=> Starch (R02110, EC 2.4.1.18). Catalysed by 1,4-alpha-glucan branching enzyme: glgB (OLW01_07845).

Glycogen degradation, glycogen => glucose-6P (module M00855, complete in this genome):
(1) Starch => D-Glucose 1-phosphate. Starch + Orthophosphate <=> Amylose + D-Glucose 1-phosphate (R02111, EC 2.4.1.1). Catalysed by glycogen phosphorylase: OLW01_06300; 4-alpha-glucanotransferase: malQ (OLW01_07850); pullulanase: OLW01_03435.
(2) D-Glucose 1-phosphate <=> D-Glucose 6-phosphate (R08639, EC 5.4.2.2). Catalysed by phosphoglucomutase: pgm (OLW01_06295); phosphomannomutase / phosphoglucomutase: OLW01_01920.

Further reactions:
* Starch => Maltodextrin. Starch + n H2O <=> (n+1) Maltodextrin (R11261, EC 3.2.1.68). Catalysed by isoamylase: glgX (OLW01_07840).
* D-Glucose => D-Glucose 6-phosphate. ATP + D-Glucose <=> ADP + D-Glucose 6-phosphate (R00299, EC 2.7.1.2). Catalysed by glucokinase: OLW01_07865.
* D-Glucose 6-phosphate <=> D-Fructose 6-phosphate (R00771, EC 5.3.1.9). Catalysed by glucose-6-phosphate isomerase: pgi (OLW01_08865).
* Cellobiose => D-Glucose. Cellobiose + H2O <=> 2 D-Glucose (R00306, EC 3.2.1.21). Catalysed by beta-glucosidase: OLW01_17260, OLW01_03020.
* Cellodextrin => Cellobiose + D-Glucose. Cellodextrin + (n-2) H2O <=> (n-2) D-Glucose + Cellobiose (R02887, EC 3.2.1.21). Catalysed by beta-glucosidase: OLW01_17260, OLW01_03020.
* Maltose => D-Glucose. Maltose + H2O <=> 2 D-Glucose (R00028, EC 3.2.1.20). Catalysed by alpha-glucosidase: OLW01_07440.
* Maltose => D-Glucose + Amylose. Amylose + n D-Glucose <=> n Maltose (R05196, EC 2.4.1.25). Catalysed by 4-alpha-glucanotransferase: malQ.
* Sucrose => D-Glucose + D-Fructose. Sucrose + H2O <=> D-Fructose + D-Glucose (R00801, EC 3.2.1.20). Catalysed by alpha-glucosidase: OLW01_07440.
* D-Fructose => D-Fructose 6-phosphate. ATP + D-Fructose <=> ADP + D-Fructose 6-phosphate (R00760, EC 2.7.1.4). Catalysed by fructokinase: OLW01_14730.
* Sucrose => D-Fructose + Amylose. Sucrose + Amylose <=> D-Fructose + Amylose (R01823, EC 2.4.1.4). Catalysed by amylosucrase: OLW01_14640.
* UDP-glucose => Cellulose. UDP-glucose + Cellulose <=> UDP + Cellulose (R02889, EC 2.4.1.12). Catalysed by cellulose synthase (UDP-forming): bcsA (OLW01_17220).
* beta-D-Glucoside => D-Glucose. beta-D-Glucoside + H2O <=> D-Glucose + ROH (R03527, EC 3.2.1.21). Catalysed by beta-glucosidase: OLW01_17260, OLW01_03020.

Modules complete in this genome:
* Glycogen degradation, glycogen => glucose-6P (M00855)
* Glycogen biosynthesis, glucose-1P => glycogen/starch (M00854)
